One subsystem of Gut microbiome atlas model msp_1846, a genome-scale metabolic model of unclassified Faecalibacterium (metagenomic species pangenome msp_1846): 5 reactions.
The model file names no subsystems; reactions are grouped by the subsystem or pathway that their identifiers have in BiGG, VMH, KEGG or MetaCyc, so a group may be only a fragment of its pathway.

- ATP + D-Glucose → ADP + D-glucose-6-phosphate in the cytosol. ATP:D-glucose 6-phosphotransferase (EC 2.7.1.1, 2.7.1.2), no gene assigned.
- NADH + H+ + 2-Inosose → NAD + L-Inositol in the cytosol. myo-Inositol:NAD+ 2-oxidoreductase (EC 1.1.1.18), no gene assigned.
- H2O + Inositol 3-phosphate → Phosphate + H+ + L-Inositol in the cytosol. 1D-myo-Inositol 3-phosphate phosphahydrolase (EC 3.1.3.25), no gene assigned.
- dTDP-4-oxo-6-deoxy-D-glucose ⇌ dTDP-4-oxo-L-rhamnose in the cytosol. dTDP-4-dehydro-6-deoxy-D-glucose 3,5-epimerase (EC 5.1.3.13), no gene assigned.
- NADPH + H+ + dTDP-4-oxo-L-rhamnose → NADP + dTDP-rhamnose in the cytosol. dTDP-6-deoxy-L-mannose:NADP+ 4-oxidoreductase (EC 1.1.1.133), no gene assigned.

Subsystem: Streptomycin biosynthesis